MapMan bin: Protein homeostasis > ubiquitin-proteasome system > N-degron pathways > Pro/N-degron pathway > GID ubiquitination complex > component GID5
Species: Cucumis sativus L.
Database: MapMan bin assignment (PLAZA 5.0)
Identifier: 19.2.1.3.1.5
Parent bin: Protein homeostasis > ubiquitin-proteasome system > N-degron pathways > Pro/N-degron pathway > GID ubiquitination complex

Genes assigned to this bin (1):
- CsaV3_1G042830
